Adenosylcobalamin biosynthesis in Companilactobacillus bobalius DSM 19674

Class: Cofactor biosynthesis. Proteins placed by automatic annotation (unreviewed entries).

Sub-pathway: adenosylcobalamin from cob(II)yrinate a,c-diamide
Step 2 of 7: corrinoid adenosyltransferase (EC 2.5.1.17). Genes: FC78_GL001555 (A0A0R1KJ74)
  2 cob(II)alamin + reduced [electron-transfer flavoprotein] + 2 ATP = 2 adenosylcob(III)alamin + 2 triphosphate + oxidized [electron-transfer flavoprotein] + 3 H(+) [RHEA:28671]
  2 cob(II)yrinate a,c diamide + reduced [electron-transfer flavoprotein] + 2 ATP = 2 adenosylcob(III)yrinate a,c-diamide + 2 triphosphate + oxidized [electron-transfer flavoprotein] + 3 H(+) [RHEA:11528]
